Organism: Lonicera japonica
Source: MapMan bin assignment (PLAZA 5.0)

Genes assigned to this bin (1):
- Lj3A1035T52

MapMan bin: Photosynthesis > photophosphorylation > chlororespiration > NADH dehydrogenase-like (NDH) complex > lumen subcomplex L > component PnsL2/PQL1
Identifier: 1.1.8.1.4.2
Parent bin: Photosynthesis > photophosphorylation > chlororespiration > NADH dehydrogenase-like (NDH) complex > lumen subcomplex L
